Organism: Zea mays
Source: MapMan bin assignment (PLAZA 5.0)

Genes assigned to this bin (1):
- LOC103641394 (anaphase-promoting complex subunit 7)

MapMan bin: Cell cycle organisation > mitosis and meiosis > metaphase to anaphase transition > Anaphase-Promoting Complex/Cyclosome (APC/C)-dependent ubiquitination > APC/C E3 ubiquitin protein ligase complex > arc lamp subcomplex > component APC7
Identifier: 13.3.3.1.1.2.3
Parent bin: Cell cycle organisation > mitosis and meiosis > metaphase to anaphase transition > Anaphase-Promoting Complex/Cyclosome (APC/C)-dependent ubiquitination > APC/C E3 ubiquitin protein ligase complex > arc lamp subcomplex
